Pentose phosphate pathway in Marinobacter mobilis

Class: Carbohydrate degradation. Proteins placed by automatic annotation (unreviewed entries).

Sub-pathway: D-ribose 5-phosphate from D-ribulose 5-phosphate (non-oxidative stage)
Step 1 of 1: ribose-5-phosphate isomerase (EC 5.3.1.6). Genes: rpiA (SAMN04487960_10831, A0A1H3AMX4)
  aldehydo-D-ribose 5-phosphate = D-ribulose 5-phosphate [RHEA:14657]

Sub-pathway: D-glyceraldehyde 3-phosphate and beta-D-fructose 6-phosphate from D-ribose 5-phosphate and D-xylulose 5-phosphate (non-oxidative stage)
Step 2 of 3: transaldolase (EC 2.2.1.2). Genes: tal (SAMN04487960_106141, A0A1H2Z0H2)
  D-sedoheptulose 7-phosphate + D-glyceraldehyde 3-phosphate = D-erythrose 4-phosphate + beta-D-fructose 6-phosphate [RHEA:17053]

Sub-pathway: D-ribulose 5-phosphate from D-glucose 6-phosphate (oxidative stage)
Step 1 of 3: glucose-6-phosphate dehydrogenase (NADP(+)) (EC 1.1.1.49); glucose-6-phosphate dehydrogenase [NAD(P)(+)] (EC 1.1.1.363). Genes: zwf (SAMN04487960_106211, A0A1H2Z764)
  D-glucose 6-phosphate + NADP(+) = 6-phospho-D-glucono-1,5-lactone + NADPH + H(+) [RHEA:15841]
Step 2 of 3: 6-phosphogluconolactonase (EC 3.1.1.31). Genes: pgl (SAMN04487960_106212, A0A1H2Z877)
  6-phospho-D-glucono-1,5-lactone + H2O = 6-phospho-D-gluconate + H(+) [RHEA:12556]
